Pathway: Amino sugar and nucleotide sugar metabolism - Haliaeetus leucocephalus (bald eagle)
KEGG pathway hle00520
Organism: Haliaeetus leucocephalus (bald eagle) (Eukaryotes > Animals > Birds > Accipitriformes)
Genes are placed on KEGG's reference pathway by orthology. The organism may not use every step.
Only part of this genome's gene assignments is listed here.
Class: Metabolism > Glycan biosynthesis and metabolism

## UDP-GlcNAc biosynthesis, eukaryotes, Fru-6P => UDP-GlcNAc (module M00892, complete in this genome)
(1) D-Fructose 6-phosphate => D-Glucosamine 6-phosphate. L-Glutamine + D-Fructose 6-phosphate <=> L-Glutamate + D-Glucosamine 6-phosphate (R00768, EC 2.6.1.16). Catalysed by glutamine---fructose-6-phosphate transaminase (isomerizing): GFPT1 (104829022).
(2) D-Glucosamine 6-phosphate => N-Acetyl-D-glucosamine 6-phosphate. Acetyl-CoA + D-Glucosamine 6-phosphate <=> CoA + N-Acetyl-D-glucosamine 6-phosphate (R02058, EC 2.3.1.4). Catalysed by glucosamine-phosphate N-acetyltransferase: GNPNAT1 (104839480).
(3) N-Acetyl-D-glucosamine 6-phosphate <=> N-Acetyl-alpha-D-glucosamine 1-phosphate (R08193, EC 5.4.2.3). Catalysed by phosphoacetylglucosamine mutase: PGM3 (104830660).
(4) N-Acetyl-alpha-D-glucosamine 1-phosphate => UDP-N-acetyl-alpha-D-glucosamine. UTP + N-Acetyl-alpha-D-glucosamine 1-phosphate <=> Diphosphate + UDP-N-acetyl-alpha-D-glucosamine (R00416, EC 2.7.7.23). Catalysed by UDP-N-acetylglucosamine/UDP-N-acetylgalactosamine diphosphorylase: UAP1L1 (104829976), UAP1 (104840792).

## UDP-Glc biosynthesis, Glc => UDP-Glc (module M00549, complete in this genome)
(1) alpha-D-Glucose => alpha-D-Glucose 6-phosphate. ATP + alpha-D-Glucose <=> ADP + alpha-D-Glucose 6-phosphate (R01786, EC 2.7.1.1). Catalysed by hexokinase: GCK (104828909), HK3 (104839105), HK1 (104839582), HKDC1 (104839583).
(2) alpha-D-Glucose 6-phosphate <=> D-Glucose 1-phosphate. D-Glucose 1-phosphate <=> alpha-D-Glucose 6-phosphate (R00959, EC 5.4.2.2). Catalysed by phosphoglucomutase: PGM1 (104840971); phosphoglucomutase / phosphopentomutase: PGM2 (104836085).
(3) D-Glucose 1-phosphate <=> UDP-glucose. UTP + D-Glucose 1-phosphate <=> Diphosphate + UDP-glucose (R00289, EC 2.7.7.9). Catalysed by UTP--glucose-1-phosphate uridylyltransferase: UGP2 (104836267).

## GDP-Man biosynthesis, Man => GDP-Man (module M01015, complete in this genome)
(1) D-Mannose => D-Mannose 6-phosphate. ATP + D-Mannose <=> ADP + D-Mannose 6-phosphate (R01326, EC 2.7.1.1). Catalysed by hexokinase: GCK, HK3, HK1, HKDC1.
(2) D-Mannose 6-phosphate <=> D-Mannose 1-phosphate (R01818, EC 5.4.2.8). Catalysed by phosphomannomutase: PMM2 (104838603), PMM1 (104842620).
(3) D-Mannose 1-phosphate <=> GDP-mannose. GTP + D-Mannose 1-phosphate <=> Diphosphate + GDP-mannose (R00885, EC 2.7.7.13). Catalysed by mannose-1-phosphate guanylyltransferase: GMPPB (104828130), GMPPA (104831993).

## UDP-Gal biosynthesis, Gal => UDP-Gal (module M00554, complete in this genome)
(1) alpha-D-Galactose => alpha-D-Galactose 1-phosphate. ATP + alpha-D-Galactose <=> ADP + alpha-D-Galactose 1-phosphate (R01092, EC 2.7.1.6). Catalysed by galactokinase: GALK1 (104839273).
(2) alpha-D-Galactose 1-phosphate <=> UDP-alpha-D-galactose. UDP-glucose + alpha-D-Galactose 1-phosphate <=> D-Glucose 1-phosphate + UDP-alpha-D-galactose (R00955, EC 2.7.7.12). Catalysed by UDPglucose--hexose-1-phosphate uridylyltransferase: GALT (104829782).

## GDP-L-Fuc biosynthesis, L-Fuc => GDP-L-Fuc (module M01001, complete in this genome)
(1) L-Fucose => L-Fucose 1-phosphate. ATP + L-Fucose <=> ADP + L-Fucose 1-phosphate (R03161, EC 2.7.1.52). Catalysed by fucokinase: FCSK (104842695).
(2) L-Fucose 1-phosphate <=> GDP-L-fucose. GTP + L-Fucose 1-phosphate <=> Diphosphate + GDP-L-fucose (R01951, EC 2.7.7.30). Catalysed by fucose-1-phosphate guanylyltransferase: FPGT (104828087).

## UDP-Xyl/L-Ara biosynthesis, UDP-Glc => UDP-Xyl => UDP-L-Ala (module M00997, partly present)
(1) UDP-glucose => UDP-glucuronate. UDP-glucose + H2O + 2 NAD+ <=> UDP-glucuronate + 2 NADH + 2 H+ (R00286, EC 1.1.1.22). Catalysed by UDPglucose 6-dehydrogenase: UGDH (104836095).
(2) UDP-glucuronate => UDP-D-xylose. UDP-glucuronate <=> UDP-D-xylose + CO2 (R01384, EC 4.1.1.35). Catalysed by UDP-glucuronate decarboxylase: UXS1 (104836906).
(3) UDP-D-xylose <=> UDP-L-arabinose. Reaction R01473.

## Further reactions
  N-Acetyl-alpha-D-galactosamine 1-phosphate <=> UDP-N-acetyl-D-galactosamine. UTP + N-Acetyl-alpha-D-galactosamine 1-phosphate <=> Diphosphate + UDP-N-acetyl-D-galactosamine (R10183, EC 2.7.7.83). Catalysed by UDP-N-acetylglucosamine/UDP-N-acetylgalactosamine diphosphorylase: UAP1L1, UAP1.
  N-Acetyl-D-glucosamine => N-Acetyl-D-glucosamine 6-phosphate. ATP + N-Acetyl-D-glucosamine <=> ADP + N-Acetyl-D-glucosamine 6-phosphate (R01201, EC 2.7.1.59). Catalysed by N-acetylglucosamine kinase: NAGK (104840118).
  D-Fructose 6-phosphate <=> D-Mannose 6-phosphate. D-Mannose 6-phosphate <=> D-Fructose 6-phosphate (R00772, EC 5.3.1.8). Catalysed by mannose-6-phosphate isomerase: MPI (104834385).
  UDP-glucose <=> UDP-alpha-D-galactose (R00291, EC 5.1.3.2). Catalysed by UDP-glucose 4-epimerase: GALE (104837158).
  D-Glucosamine 6-phosphate => D-Fructose 6-phosphate. D-Glucosamine 6-phosphate + H2O <=> D-Fructose 6-phosphate + Ammonia (R00765, EC 3.5.99.6). Catalysed by glucosamine-6-phosphate deaminase: GNPDA2 (104836110), GNPDA1 (104838831).
  Chitin => N-Acetyl-D-glucosamine. Chitin + H2O <=> N-Acetyl-D-glucosamine + Chitin (R01206, EC 3.2.1.14). Catalysed by chitinase: 104842469.
  N-Acetyl-D-mannosamine => N-Acetyl-D-mannosamine 6-phosphate. ATP + N-Acetyl-D-mannosamine <=> ADP + N-Acetyl-D-mannosamine 6-phosphate (R02705, EC 2.7.1.60). Catalysed by bifunctional UDP-N-acetylglucosamine 2-epimerase / N-acetylmannosamine kinase: GNE (104830509).
  N-Acetyl-D-glucosamine 6-phosphate => D-Glucosamine 6-phosphate. N-Acetyl-D-glucosamine 6-phosphate + H2O <=> D-Glucosamine 6-phosphate + Acetate (R02059, EC 3.5.1.25). Catalysed by N-acetylglucosamine-6-phosphate deacetylase: AMDHD2 (104830392).
  D-Glucosamine => D-Glucosamine 6-phosphate. ATP + D-Glucosamine <=> ADP + D-Glucosamine 6-phosphate (R01961, EC 2.7.1.1). Catalysed by hexokinase: GCK, HK3, HK1, HKDC1.
  Chitin => Chitobiose. Chitin + H2O <=> Chitobiose + Chitin (R02334, EC 3.2.1.14). Catalysed by chitinase: 104842469.
  Chitobiose => N-Acetyl-D-glucosamine. Chitobiose + H2O <=> 2 N-Acetyl-D-glucosamine (R00022, EC 3.2.1.52). Catalysed by hexosaminidase: HEXA (104834356), HEXB (104841269).
  alpha-D-Glucose 6-phosphate <=> beta-D-Fructose 6-phosphate (R02740, EC 5.3.1.9). Catalysed by glucose-6-phosphate isomerase: GPI (104842637).
  alpha-D-Glucose 6-phosphate <=> D-Fructose 6-phosphate (R13199, EC 5.3.1.9). Catalysed by glucose-6-phosphate isomerase: GPI.
  D-Fructose => D-Fructose 6-phosphate. ATP + D-Fructose <=> ADP + D-Fructose 6-phosphate (R00760, EC 2.7.1.1). Catalysed by hexokinase: GCK, HK3, HK1, HKDC1.
  N-Acetyl-D-galactosamine => N-Acetyl-alpha-D-galactosamine 1-phosphate. N-Acetyl-D-galactosamine + ATP <=> N-Acetyl-alpha-D-galactosamine 1-phosphate + ADP (R08967, EC 2.7.1.157). Catalysed by N-acetylgalactosamine kinase: GALK2 (104834502).

## Modules complete in this genome
  UDP-Glc biosynthesis, Glc => UDP-Glc (M00549)
  UDP-Gal biosynthesis, Gal => UDP-Gal (M00554)
  UDP-GlcNAc biosynthesis, eukaryotes, Fru-6P => UDP-GlcNAc (M00892)
  UDP-GlcNAc biosynthesis, GlcNAc => UDP-GlcNAc (M01003)
  GDP-Man biosynthesis, Man => GDP-Man (M01015)
  GDP-L-Fuc biosynthesis, L-Fuc => GDP-L-Fuc (M01001)
  GDP-Man biosynthesis, Fru-6P => GDP-Man (M01000)
